1-deoxy-D-xylulose 5-phosphate biosynthesis in Owenweeksia hongkongensis DSM 17368

Class: Metabolic intermediate biosynthesis. Proteins placed by automatic annotation (unreviewed entries).

Other members. Genes: Oweho_2199 (G8R4P9)
